Lipoprotein biosynthesis (signal peptide cleavage) in Paraburkholderia phenazinium

Class: Protein modification. Proteins placed by automatic annotation (unreviewed entries).

Other members. Genes: lspA (SAMN05444165_5645, A0A1N6L234)
